# Predicted complex PNMA5-ZBTB8A
Organism: Homo sapiens
Complex Portal accession: CPX-20737

Components:
ZBTB8A (Zinc finger and BTB domain-containing protein 8A, UniProt Q96BR9)
PNMA5 (Paraneoplastic antigen-like protein 5, UniProt Q96PV4)

hu.MAP: huMAP3_04605.1
Evidence: machine learning method evidence used in automatic assertion (ECO:0008004)